Cellulose degradation in Fusarium tricinctum

Class: Glycan metabolism. Proteins placed by automatic annotation (unreviewed entries).

Other members. Genes: BKA59DRAFT_517440 (A0A8K0RKM8), BKA59DRAFT_488080 (A0A8K0RNI8), BKA59DRAFT_549368 (A0A8K0RNN5), BKA59DRAFT_458769 (A0A8K0RRC8), BKA59DRAFT_548247 (A0A8K0RSV3), BKA59DRAFT_399229 (A0A8K0RTK9), BKA59DRAFT_434951 (A0A8K0S0W6), BKA59DRAFT_68382 (A0A8K0S240), BKA59DRAFT_505870 (A0A8K0S7Y8), BKA59DRAFT_390089 (A0A8K0SB72), BKA59DRAFT_407185 (A0A8K0W5C3), BKA59DRAFT_495751 (A0A8K0WAA4), BKA59DRAFT_492676 (A0A8K0WAN6), BKA59DRAFT_71627 (A0A8K0WG42), BKA59DRAFT_38040 (A0A8K0WIU8), BKA59DRAFT_431433 (A0A8K0WJY9)
